Phosphonate and phosphinate metabolism - Candida orthopsilosis
KEGG pathway cot00440
Organism: Candida orthopsilosis (Eukaryotes > Fungi > Ascomycetes > Pichiomycetes)
Genes are placed on KEGG's reference pathway by orthology. The organism may not use every step.
Class: Metabolism > Metabolism of other amino acids

Reactions:
* 2-Aminoethylphosphonate => CMP-2-aminoethylphosphonate. CTP + 2-Aminoethylphosphonate <=> Diphosphate + CMP-2-aminoethylphosphonate (R04247, EC 2.7.7.14). Catalysed by ethanolamine-phosphate cytidylyltransferase: CORT_0A12850.
* CMP-2-aminoethylphosphonate => Diacylglyceryl-2-aminoethylphosphonate. CMP-2-aminoethylphosphonate + 1,2-Diacyl-sn-glycerol <=> CMP + Diacylglyceryl-2-aminoethylphosphonate (R04920, EC 2.7.8.1). Catalysed by ethanolaminephosphotransferase: CORT_0G03300.
* N-Trimethyl-2-aminoethylphosphonate => CMP-N-trimethyl-2-aminoethylphosphonate. CTP + N-Trimethyl-2-aminoethylphosphonate <=> Diphosphate + CMP-N-trimethyl-2-aminoethylphosphonate (R02590, EC 2.7.7.15). Catalysed by choline-phosphate cytidylyltransferase: CORT_0E02570.
